Organism: Centipeda periodontii DSM 2778. Proteins placed by automatic annotation (unreviewed entries).

Sub-pathway: CoA from (R)-pantothenate
Step 1 of 5: pantothenate kinase (EC 2.7.1.33). Genes: coaX (HMPREF9081_2111, F5RPC5)
  (R)-pantothenate + ATP = (R)-4'-phosphopantothenate + ADP + H(+) [RHEA:16373]
Step 3 of 5: phosphopantothenoylcysteine decarboxylase (EC 4.1.1.36); phosphopantothenate--cysteine ligase (CTP) (EC 6.3.2.5). Genes: coaBC (HMPREF9081_2374, F5RQ38)
  N-[(R)-4-phosphopantothenoyl]-L-cysteine + H(+) = (R)-4'-phosphopantetheine + CO2 [RHEA:16793]
  (R)-4'-phosphopantothenate + L-cysteine + CTP = N-[(R)-4-phosphopantothenoyl]-L-cysteine + CMP + diphosphate + H(+) [RHEA:19397]
Step 4 of 5: pantetheine-phosphate adenylyltransferase (EC 2.7.7.3). Genes: coaD (HMPREF9081_1315, F5RM29)
  (R)-4'-phosphopantetheine + ATP + H(+) = 3'-dephospho-CoA + diphosphate [RHEA:19801]
Step 5 of 5: dephospho-CoA kinase (EC 2.7.1.24). Genes: coaE (HMPREF9081_0762, F5RKH7)
  3'-dephospho-CoA + ATP = ADP + CoA + H(+) [RHEA:18245]

Pathway: coenzyme A biosynthesis (cofactor biosynthesis) in Centipeda periodontii DSM 2778.
